Urea degradation in Marinomonas communis

Class: Nitrogen metabolism. Proteins placed by automatic annotation (unreviewed entries).

Sub-pathway: CO(2) and NH(3) from urea (urease route)
Step 1 of 1: urease (EC 3.5.1.5). Genes: ureA (C8D85_1515, A0A4R6X4T3), ureC (C8D85_1513, A0A4R6X8V4), ureB (C8D85_1514, A0A4V3DGD8)
  urea + 2 H2O + H(+) = hydrogencarbonate + 2 NH4(+) [RHEA:20557]
